L-isoleucine biosynthesis in Campylobacter hyointestinalis subsp. hyointestinalis

Class: Amino-acid biosynthesis. Proteins placed by automatic annotation (unreviewed entries).

Sub-pathway: L-isoleucine from 2-oxobutanoate
Step 1 of 4: acetolactate synthase (EC 2.2.1.6). Genes: ilvB (ERS686654_00428, A0A0S4RE62), ilvH (ERS686654_00427, A0A0S4RGZ2)
  2 pyruvate + H(+) = (2S)-2-acetolactate + CO2 [RHEA:25249]
Step 2 of 4: ketol-acid reductoisomerase (NADP(+)) (EC 1.1.1.86); ketol-acid reductoisomerase [NAD(P)(+)] (EC 1.1.1.383). Genes: ilvC (ERS686654_00542, A0A0S4RI50)
  (2R)-2,3-dihydroxy-3-methylbutanoate + NADP(+) = (2S)-2-acetolactate + NADPH + H(+) [RHEA:22068]
  (2R,3R)-2,3-dihydroxy-3-methylpentanoate + NADP(+) = (S)-2-ethyl-2-hydroxy-3-oxobutanoate + NADPH + H(+) [RHEA:13493]
Step 3 of 4: dihydroxy-acid dehydratase (EC 4.2.1.9). Genes: ilvD (ERS686654_01014, A0A0S4RYQ9)
  (2R,3R)-2,3-dihydroxy-3-methylpentanoate = (S)-3-methyl-2-oxopentanoate + H2O [RHEA:27694]
  (2R)-2,3-dihydroxy-3-methylbutanoate = 3-methyl-2-oxobutanoate + H2O [RHEA:24809]
Step 4 of 4: branched-chain-amino-acid transaminase (EC 2.6.1.42). Genes: ilvE (ERS686654_01370, A0A2S5J592)
  L-valine + 2-oxoglutarate = 3-methyl-2-oxobutanoate + L-glutamate [RHEA:24813]
  L-isoleucine + 2-oxoglutarate = (S)-3-methyl-2-oxopentanoate + L-glutamate [RHEA:24801]
  L-leucine + 2-oxoglutarate = 4-methyl-2-oxopentanoate + L-glutamate [RHEA:18321]
